One subsystem of EMBL GEMs Chryseobacterium indologenes AA5, a genome-scale metabolic model of Chryseobacterium indologenes AA5: 41 reactions and 18 genes.
The model file names no subsystems; reactions are grouped by the subsystem or pathway that their identifiers have in BiGG, VMH, KEGG or MetaCyc, so a group may be only a fragment of its pathway.

1. Acetaldehyde reversible transport
   Acetaldehyde [extracellular space] ⇌ Acetaldehyde [cytosol]
   Genes: none (spontaneous)

2. 2 oxoglutarate reversible transport via symport
   2-Oxoglutarate [extracellular space] + H+ [extracellular space] ⇌ 2-Oxoglutarate [cytosol] + H+ [cytosol]
   Genes: WP_079241215.1 or WP_079242846.1

3. L arganine reversible transport via proton symport
   L-Arginine [extracellular space] + H+ [extracellular space] → L-Arginine [cytosol] + H+ [cytosol]
   Genes: WP_034696290.1

4. ARGtiDF
   L-Arginine [extracellular space] ⇌ L-Arginine [cytosol]
   Genes: WP_034696290.1

5. Aspartate transport via proton symport (2 H)
   L-Aspartate [extracellular space] + 2 H+ [extracellular space] → L-Aspartate [cytosol] + 2 H+ [cytosol]
   Genes: WP_079241117.1

6. Choline transport via proton symport
   Choline [extracellular space] + H+ [extracellular space] ⇌ Choline [cytosol] + H+ [cytosol]

7. CO2 transporter via diffusion
   CO2 [extracellular space] ⇌ CO2 [cytosol]
   Genes: none (spontaneous)

8. Deoxyadenosine transport in via proton symport
   Deoxyadenosine [extracellular space] + H+ [extracellular space] → Deoxyadenosine [cytosol] + H+ [cytosol]
   Genes: WP_079241854.1

9. Deoxycytidine transport in via proton symport
   Deoxycytidine [extracellular space] + H+ [extracellular space] → Deoxycytidine [cytosol] + H+ [cytosol]
   Genes: WP_079241854.1

10. Deoxyguanosine transport in via proton symport
   Deoxyguanosine [extracellular space] + H+ [extracellular space] → Deoxyguanosine [cytosol] + H+ [cytosol]
   Genes: WP_079241854.1

11. Deoxyinosine transport in via proton symport
   Deoxyinosine [extracellular space] + H+ [extracellular space] → Deoxyinosine [cytosol] + H+ [cytosol]
   Genes: WP_079241854.1

12. Deoxyribose transport via ABC system
   ATP [cytosol] + H2O [cytosol] + Deoxyribose [extracellular space] → ADP [cytosol] + H+ [cytosol] + Phosphate [cytosol] + Deoxyribose [cytosol]

13. Deoxyuridine transport in via proton symport
   Deoxyuridine [extracellular space] + H+ [extracellular space] → Deoxyuridine [cytosol] + H+ [cytosol]
   Genes: WP_079241854.1

14. Formate transport via diffusion
   Formate [extracellular space] ⇌ Formate [cytosol]

15. Fumarate transport via proton symport (2 H)
   Fumarate [extracellular space] + 2 H+ [extracellular space] → Fumarate [cytosol] + 2 H+ [cytosol]
   Genes: WP_079241117.1

16. D-glucose transport in via proton symport
   D-Glucose [extracellular space] + H+ [extracellular space] → D-Glucose [cytosol] + H+ [cytosol]
   Genes: WP_079240916.1

17. Glycolate transport via proton symport, reversible
   Glycolate [extracellular space] + H+ [extracellular space] ⇌ Glycolate [cytosol] + H+ [cytosol]

18. Guanosine transport in via proton symport
   Guanosine [extracellular space] + H+ [extracellular space] → Guanosine [cytosol] + H+ [cytosol]
   Genes: WP_079241854.1

19. Glutathione transport
   Reduced glutathione [extracellular space] → Reduced glutathione [cytosol]

20. H2O transport via diffusion
   H2O [extracellular space] ⇌ H2O [cytosol]
   Genes: WP_034696881.1 (can also be spontaneous)

21. H2St
   Hydrogen sulfide [extracellular space] ⇌ Hydrogen sulfide [cytosol]
   Genes: none (spontaneous)

22. Potassium reversible transport  via proton symport
   H+ [extracellular space] + Potassium [extracellular space] → H+ [cytosol] + Potassium [cytosol]
   Genes: WP_079242729.1 or WP_079242998.1

23. Lactose transport via proton symport
   H+ [extracellular space] + Lactose [extracellular space] ⇌ H+ [cytosol] + Lactose [cytosol]

24. L lactate reversible transport via proton symport
   H+ [extracellular space] + L-Lactate [extracellular space] ⇌ H+ [cytosol] + L-Lactate [cytosol]

25. LYStiDF
   L-Lysine [extracellular space] ⇌ L-Lysine [cytosol]
   Genes: WP_034696290.1

26. Malate transport via proton symport (2 H)
   2 H+ [extracellular space] + L-Malate [extracellular space] → 2 H+ [cytosol] + L-Malate [cytosol]
   Genes: WP_079241117.1

27. Sodium proton antiporter  HNA is 11
   Sodium [cytosol] + H+ [extracellular space] → H+ [cytosol] + Sodium [extracellular space]
   Genes: WP_079241208.1 or WP_079242233.1 or WP_079242427.1

28. Ammonia reversible transport
   Ammonium [extracellular space] ⇌ Ammonium [cytosol]
   Genes: WP_079240940.1 (can also be spontaneous)

29. NO transport (diffusion)
   Nitric oxide [extracellular space] ⇌ Nitric oxide [cytosol]

30. O2 transport  diffusion
   O2 [extracellular space] ⇌ O2 [cytosol]
   Genes: none (spontaneous)

31. Phosphate reversible transport via symport
   H+ [extracellular space] + Phosphate [extracellular space] ⇌ H+ [cytosol] + Phosphate [cytosol]
   Genes: WP_079240751.1

32. L proline reversible transport via proton symport
   H+ [extracellular space] + L-Proline [extracellular space] ⇌ H+ [cytosol] + L-Proline [cytosol]
   Genes: WP_079241215.1

33. Pyridoxine transport via diffusion
   Pyridoxine [extracellular space] ⇌ Pyridoxine [cytosol]

34. Spermidine transport out via proton antiport
   Spermidine [cytosol] + H+ [extracellular space] → H+ [cytosol] + Spermidine [extracellular space]
   Genes: WP_079241201.1

35. Succinate transport via proton symport (2 H)
   2 H+ [extracellular space] + Succinate [extracellular space] → 2 H+ [cytosol] + Succinate [cytosol]
   Genes: WP_079241117.1

36. Succinate transport via proton symport
   H+ [extracellular space] + Succinate [extracellular space] ⇌ H+ [cytosol] + Succinate [cytosol]
   Genes: WP_047434424.1 or WP_079242846.1

37. Urea transport via facilitate diffusion
   Urea [extracellular space] ⇌ Urea [cytosol]
   Genes: WP_079242525.1

38. Uridine transport in via proton symport
   H+ [extracellular space] + Uridine [extracellular space] → H+ [cytosol] + Uridine [cytosol]
   Genes: WP_079241854.1

39. Xanthosine transport in via proton symport
   H+ [extracellular space] + Xanthosine [extracellular space] ⇌ H+ [cytosol] + Xanthosine [cytosol]
   Genes: WP_079241854.1

40. Ornithine transport via diffusion
   Ornithine [extracellular space] ⇌ Ornithine [cytosol]
   Genes: WP_034696290.1

41. Putrescine/ornithine antiporter
   Ornithine [cytosol] + Putrescine [extracellular space] ⇌ Putrescine [cytosol] + Ornithine [extracellular space]
   Genes: WP_079241845.1

Subsystem: Transport, extracellular